AGORA2 Veillonella ratti ACS 216 V Col6b: NAD metabolism
Organism: Veillonella ratti ACS 216 V Col6b
12 reactions and 11 genes.

- ATP + NAD+ => ADP + H+ + NADP+ in the cytosol. NAD Kinase (EC 2.7.1.23), encoded by g.28045.CDS.991.
- dTTP + NAD+ => dTDP + H+ + NADP+ in the cytosol. NAD kinase (dTTP) (EC 2.7.1.23), encoded by g.28045.CDS.991.
- ATP + H+ + NMN => NAD+ + Diphosphate in the cytosol. nicotinamide-nucleotide adenylyltransferase (EC 2.7.7.1, 2.7.7.18), encoded by g.28045.CDS.1470.
- ADP + H+ + NMN => ATP + N-Ribosylnicotinamide in the cytosol. NMN phosphatase (EC 3.1.3.2), encoded by g.28045.CDS.1506.
- phosphate + N-Ribosylnicotinamide <=> H+ + Nicotinamide + alpha-D-Ribose 1-phosphate in the cytosol. Purine-Nucleoside Phosphorylase (EC 2.4.2.-, 2.4.2.1), encoded by g.28045.CDS.1407.
- H2O + Nicotinamide => Nicotinate + Ammonium in the cytosol. nicotinamidase (EC 3.5.1.19), encoded by g.28045.CDS.1145.
- H+ + Nicotinate + 5-Phospho-alpha-D-ribose 1-diphosphate => Nicotinate D-ribonucleotide + Diphosphate in the cytosol. NAPRTase (EC 2.4.2.11), encoded by g.28045.CDS.463.
- ATP + H+ + Nicotinate D-ribonucleotide => Deamino-NAD+ + Diphosphate in the cytosol. Nicotinate-Nucleotide Adenylyltransferase (EC 2.7.7.1, 2.7.7.18), encoded by 883156.3.1909_4.peg.
- ATP + Deamino-NAD+ + Ammonium => AMP + H+ + NAD+ + Diphosphate in the cytosol. NAD synthase (nh3) (EC 6.3.1.5, 6.3.5.1), encoded by 883156.3.1699.peg.
- ATP + Deamino-NAD+ + L-glutamine + H2O => AMP + L-glutamate + H+ + NAD+ + Diphosphate in the cytosol. NAD Synthase (Glutamine-Hydrolysing) (EC 6.3.5.1), encoded by g.28045.CDS.1391.
- 5,6-Dimethylbenzimidazole + Nicotinate D-ribonucleotide => N1-(5-Phospho-alpha-D-ribosyl)-5,6-dimethylbenzimidazole + H+ + Nicotinate in the cytosol. Nicotinate-nucleotide dimethylbenzimidazole phosphoribosyltransferase (EC 2.4.2.21), encoded by g.28045.CDS.987 or g.28045.CDS.1119.
- H+ + Nicotinate + alpha-D-Ribose 1-phosphate <=> Nicotinate D-ribonucleoside + phosphate in the cytosol. nucleotide phosphatase (EC 2.4.2.1), encoded by g.28045.CDS.1407.